Organism: Nitrosomonas eutropha C91. Proteins placed by automatic annotation (unreviewed entries).

Sub-pathway: glycolate from 2-phosphoglycolate
Step 1 of 1: phosphoglycolate phosphatase (EC 3.1.3.18). Genes: gph (Neut_2097, Q0AEB3)
  2-phosphoglycolate + H2O = glycolate + phosphate [RHEA:14369]

Pathway: glycolate biosynthesis (organic acid metabolism) in Nitrosomonas eutropha C91.
